L-histidine biosynthesis

Organism: Oryza barthii
Source: ObarthiiCyc enzyme list, placed on PMN pathways by enzyme name (computationally predicted pathway/genome database)

Identifier: HISTSYN-PWY
Pathway class: L-histidine Biosynthesis
Linked pathways: 5-amino-1-(5-phospho-D-ribosyl)imidazole-4-carboxamide -> Inosine-5'-phosphate Biosynthesis; 5-phospho-α-D-ribose 1-diphosphate -> PRPP biosynthesis
Evidence in the reference record: experimental

Summary (from the reference record of this pathway):
The pathway in plants is essentially the same as that operating in microorganisms. However, there are a few noteworthy differences between the plant enzymes and the microbial enzymes: 1) the second and third steps are catalyzed by a single bifunctional enzyme in plants. 2) the fifth step, conversion of phosphoribulosylformimino-AICAR-phosphate (BBM III) to D-erythro-1-(imidazol-4-yl)-glycerol 3-phosphate (IGP) and 5-amino-1-(5-phospho-D-ribosyl)imidazole-4-carboxamide (AICAR), requires two catalytic functions, including the transfer of an amide from L-glutamine, and a cyclization reaction. In prokaryotes, these two catalytic activities are encoded by two genes whose proteins form a complex. In yeast and plants, this conversion is catalyzed by a bifunctional enzyme. 3) like the yeast enzyme but unlike the E. coli enzyme, the plant imidazoleglycerol-phosphate dehydratase is a monofunctional enzyme lacking the histidinol phosphatase activity. In all organisms operating the pathway, the enzyme catalyzing the first step is feedback-inhibited by L-histidine. In plants, the entire pathway is located inside the chloroplast. Plant histidine biosynthesis has been recently reviewed in [PMID 16547652]. The overall level of histidine present in Arabidopsis plants seems to be controlled by the activity of the first enzyme in the pathway because overexpression of either AT1G58080 or AT1G09795 increases the total free histidine content measured in the rosette leaves of Arabidopsis plants. Meanwhile, overexpression of seven downstream genes in the pathway fails to increase the histidine levels [PMID 19486323].

Reactions in order:
1. ATP + 5-phospho-α-D-ribose 1-diphosphate <=> 1-(5-phospho-β-D-ribosyl)-ATP + diphosphate (EC 2.4.2.17; ATPPHOSPHORIBOSYLTRANS-RXN)
   enzyme: ATP phosphoribosyltransferase, encoded by OBART03G02730
2. 1-(5-phospho-β-D-ribosyl)-ATP + H2O => 1-(5-phospho-β-D-ribosyl)-AMP + diphosphate + H+ (EC 3.6.1.31; HISTPRATPHYD-RXN)
   enzyme: phosphoribosyl-ATP pyrophosphatase, encoded by OBART01G11090
3. 1-(5-phospho-β-D-ribosyl)-AMP + H2O => 1-(5-phospho-β-D-ribosyl)-5-[(5-phosphoribosylamino)methylideneamino]imidazole-4-carboxamide (EC 3.5.4.19; HISTCYCLOHYD-RXN)
   enzyme: phosphoribosyl-AMP cyclohydrolase, encoded by OBART01G11090
4. 1-(5-phospho-β-D-ribosyl)-5-[(5-phosphoribosylamino)methylideneamino]imidazole-4-carboxamide => phosphoribulosylformimino-AICAR-phosphate (EC 5.3.1.16; PRIBFAICARPISOM-RXN)
   enzyme: 1-(5-phosphoribosyl)-5-[(5-phosphoribosylamino)methylideneamino]imidazole-4-carboxamide isomerase, encoded by OBART05G15710
5. phosphoribulosylformimino-AICAR-phosphate + L-glutamine => H+ + L-glutamate + D-erythro-1-(imidazol-4-yl)-glycerol 3-phosphate + 5-amino-1-(5-phospho-D-ribosyl)imidazole-4-carboxamide (EC 4.3.2.10; GLUTAMIDOTRANS-RXN)
   enzyme: imidazole glycerol phosphate synthase, encoded by OBART03G11070
6. D-erythro-1-(imidazol-4-yl)-glycerol 3-phosphate => 3-(imidazol-4-yl)-2-oxopropyl phosphate + H2O (EC 4.2.1.19; IMIDPHOSDEHYD-RXN)
   enzyme: imidazoleglycerol-phosphate dehydratase, encoded by OBART04G25850
7. 3-(imidazol-4-yl)-2-oxopropyl phosphate + L-glutamate <=> L-histidinol phosphate + 2-oxoglutarate (EC 2.6.1.9; HISTAMINOTRANS-RXN)
   enzyme: histidinol-phosphate aminotransferase, encoded by OBART02G29710
8. L-histidinol phosphate + H2O => histidinol + phosphate (EC 3.1.3.15; HISTIDPHOS-RXN; location: periplasm (sensu Gram-negative Bacteria), cytosol)
   enzyme: histidinol-phosphatase, encoded by OBART09G05360, OBART07G05890, OBART04G06080
9. histidinol + NAD+ <=> H+ + histidinal + NADH (EC 1.1.1.23; HISTOLDEHYD-RXN)
   enzyme: histidinol dehydrogenase, encoded by OBART01G08330
10. histidinal + NAD+ + H2O => 2 H+ + L-histidine + NADH (EC 1.1.1.23; HISTALDEHYD-RXN)
   enzyme: histidinal dehydrogenase, encoded by OBART01G08330

Genes (10): OBART03G02730, OBART01G11090, OBART05G15710, OBART03G11070, OBART04G25850, OBART02G29710, OBART09G05360, OBART07G05890, OBART04G06080, OBART01G08330
